Protein translocation
Arabidopsis thaliana, MapMan bin assignment (PLAZA 5.0)

Identifier: 23
Child terms with annotated genes: Protein translocation > chloroplast (52); Protein translocation > mitochondrion (40); Protein translocation > endoplasmic reticulum (28); Protein translocation > peroxisome (17); Protein translocation > nucleus (74); Protein translocation > plasmodesmata intercellular trafficking (2)

Protein translocation > chloroplast (52):
- AGY1 (Albino or Glassy Yellow 1)
- AKR2 (ankyrin repeat-containing protein 2)
- AKR2B (ankyrin repeat-containing 2B)
- ALB3 (63 kDa inner membrane family protein)
- ALB4 (OxaA/YidC-like membrane insertion protein)
- APG2 (Sec-independent periplasmic protein translocase)
- AT1G04945 (HIT-type Zinc finger family protein)
- AT2G24020 (Putative BCR, YbaB family COG0718)
- AT3G02450 (cell division protein ftsH)
- AT4G11410 (NAD(P)-binding Rossmann-fold superfamily protein)
- AT4G23420 (NAD(P)-binding Rossmann-fold superfamily protein)
- AT4G30620 (Putative BCR, YbaB family COG0718)
- AT4G32250 (Protein kinase superfamily protein)
- AT4G38490 (uncharacterized protein)
- AT5G01590 (histone-lysine N-methyltransferase ATXR3-like protein)
- AT5G28750 (Bacterial sec-independent translocation protein mttA/Hcf106)
- CAO (chloroplast signal recognition particle component (CAO))
- CPFTSY (signal recognition particle receptor protein, chloroplast (FTSY))
- CPSRP54 (chloroplast signal recognition particle 54 kDa subunit)
- emb1211 (MORN (Membrane Occupation and Recognition Nexus) repeat-containing protein)
- EMB2083 (AAA-type ATPase family protein)
- emb2410 (embryo defective 2410)
- EMB3144 (AAA-type ATPase family protein)
- FTSH12 (FTSH protease 12)
- GDC1 (Ankyrin repeat family protein)
- HCF106 (Bacterial sec-independent translocation protein mttA/Hcf106)
- J8 (Chaperone DnaJ-domain superfamily protein)
- MDH (malate dehydrogenase)
- SCY1 (SECY homolog 1)
- SCY2 (SecY protein transport family protein)
- SECA2 (Preprotein translocase SecA family protein)
- SECE1 (secE/sec61-gamma protein transport protein)
- TIC110 (translocon at the inner envelope membrane of chloroplasts 110)
- Tic20-I (translocon at the inner envelope membrane of chloroplasts 20)
- Tic20-IV (translocon at the inner envelope membrane of chloroplasts 20-IV)
- Tic22-III (Tic22-like family protein)
- Tic22-IV (Tic22-like family protein)
- Tic32-IVa (NAD(P)-binding Rossmann-fold superfamily protein)
- TIC40 (hydroxyproline-rich glycoprotein family protein)
- TIC55-II (translocon at the inner envelope membrane of chloroplasts 55-II)
- Tic62 (NAD(P)-binding Rossmann-fold superfamily protein)
- TOC120 (translocon outer complex protein 120)
- TOC132 (multimeric translocon complex in the outer envelope membrane 132)
- TOC159 (translocon at the outer envelope membrane of chloroplasts 159)
- TOC33 (translocon at the outer envelope membrane of chloroplasts 33)
- TOC34 (translocon at the outer envelope membrane of chloroplasts 34)
- TOC64-III (translocon at the outer membrane of chloroplasts 64-III)
- TOC75-III (translocon at the outer envelope membrane of chloroplasts 75-III)
- TOC75-IV (Outer membrane OMP85 family protein)
- Toc90 (Avirulence induced gene (AIG1) family protein)
- ycf1
- ycf2 (Ycf2)

Protein translocation > mitochondrion (40):
- TOM5 (mitochondrial import receptor subunit TOM5-like protein)
- TOM22-V (translocase of outer membrane 22-V)
- TOM20-2 (translocase outer membrane 20-2)
- AT3G11070 (Outer membrane OMP85 family protein)
- TIM8 (translocase inner membrane subunit 8)
- AT5G03030 (Chaperone DnaJ-domain superfamily protein)
- OXA1L (inner membrane protein OXA1-like protein)
- TIM44-1 (translocase inner membrane subunit 44-1)
- AT5G41685 (Mitochondrial outer membrane translocase complex, subunit Tom7)
- AT2G35795 (Chaperone DnaJ-domain superfamily protein)
- AT2G19080 (metaxin-like protein)
- TXR1 (Protein Transporter, Pam16)
- TOM6 (translocase of the outer mitochondrial membrane 6)
- TIM23-3 (translocase inner membrane subunit 23-3)
- AT3G09700 (Chaperone DnaJ-domain superfamily protein)
- AT1G18320 (Mitochondrial import inner membrane translocase subunit Tim17/Tim22/Tim23 family protein)
- TOC64-V (translocon at the outer membrane of chloroplasts 64-V)
- AT1G50400 (Eukaryotic porin family protein)
- TIM23-2 (translocase inner membrane subunit 23-2)
- SD3 (import inner membrane translocase subunit)
- TOM7-2 (translocase of outer membrane 7 kDa subunit 2)
- TOM20-1 (translocase outer membrane 20-1)
- TOM20-4 (translocase of outer membrane 20-4)
- TIM17-3 (translocase inner membrane subunit 17-3)
- AT5G61880 (Protein Transporter, Pam16)
- TIM13 (translocase of the inner mitochondrial membrane 13)
- AT5G05520 (Outer membrane OMP85 family protein)
- TOM22-I (translocase of outer membrane 22-I)
- TIM17-2 (translocase inner membrane subunit 17-2)
- OEP16-3 (Mitochondrial import inner membrane translocase subunit Tim17/Tim22/Tim23 family protein)
- TIM23-1 (translocase of inner mitochondrial membrane 23)
- TIM10 (Tim10/DDP family zinc finger protein)
- TIM50 (Haloacid dehalogenase-like hydrolase (HAD) superfamily protein)
- TOM40 (translocase of the outer mitochondrial membrane 40)
- TIM9 (Tim10/DDP family zinc finger protein)
- TIM44-2 (translocase inner membrane subunit 44-2)
- TIM17-1 (translocase inner membrane subunit 17-1)
- MEE67 (Mitochondrial import inner membrane translocase subunit Tim17/Tim22/Tim23 family protein)
- OXA1 (inner membrane OXA1-like protein)
- TOM20-3 (translocase of outer membrane 20 kDa subunit 3)

Protein translocation > endoplasmic reticulum (28):
AT1G01910, AT1G29310, AT1G48160, AT1G48900, AT1G67650, AT1G67680, AT1G78720, AT2G18770, AT2G34250, AT2G43640, AT3G20920, AT3G48570, AT3G49100, AT3G60540, AT4G16444, AT4G30600, AT5G05670, AT5G49500, AT5G50460, AT5G60460, AT5G61970, AT5G63220, ATERDJ2A, ATERDJ2B, ATHSRP54A,
SEC61 BETA, TPR7, TPR8

Protein translocation > peroxisome (17):
- APEM9 (3-phosphoinositide-dependent protein kinase-1)
- PEX13 (peroxin 13)
- PEX6 (peroxin 6)
- TED3 (Pex2/Pex12 N-terminal domain-containing protein / zinc finger (C3HC4-type RING finger) family protein)
- PEX19-1 (peroxin 19-1)
- PEX1 (peroxisome 1)
- PEX4 (peroxin4)
- PEX19-2 (peroxin 19-2)
- SSE1 (shrunken seed protein (SSE1))
- PEX12 (peroxin-12)
- PEX10 (peroxin 10)
- PEX14 (peroxin 14)
- PEX7 (peroxin 7)
- PEX3 (peroxin 3)
- PEX5 (peroxin 5)
- PEX22 (peroxin 22)
- PEX3-1 (peroxin 3-1)

Protein translocation > nucleus (74):
AT4G32910, IMPA-1, AT3G17340, AT2G46520, EMB3012, SAR1, MOS14, SAR3, AT1G12930, AT5G49305, AT1G26170, AT3G56900, AT3G04490, IMPA-8, CPR5, TRN1, IMPA-2, NUP155, XPO1B, EMB2766, RANGAP2, AT3G08943, SAD2, MOS7, IMPA-7,
NTF2A, PSD, AT1G59660, AT4G37130, IMPA-6, AT2G30060, HST, AT3G14120, HOS1, AT2G16960, SIRANBP, AT3G15970, RAN2, IMPA-9, EMB3142, AT5G06120, AT4G27640, AT3G08947, AT3G08960, AT1G24310, RAN3, NTF2B, RAN4, RANBP1, AT3G57350,
SEH1H, MOS6, NTL, XPO1A, RAN-1, NUA, AT1G73240, IMPA-4, IMPA-5, NUP1, AT3G59020, AT5G53480, AT4G38760, LNO1, RANGAP1, AT1G52380, RAE1, emb2734, AT3G16310, AT2G41620, AT1G75340, AT2G05120, AT1G10390, AT4G30840

Protein translocation > plasmodesmata intercellular trafficking (2):
SIEL, MPB2C
